A KEGG organism pathway
Organism: Candidatus Phytoplasma sacchari (Prokaryotes > Bacteria > Mycoplasmatota > Phytoplasma)
Derived from the reference map by orthology, which does not show that the pathway is active here.
Only part of this genome's gene assignments is listed here.

Genes
* secA (O7R10_00830): preprotein translocase subunit SecA [K03070; EC 7.4.2.8]
* secY (O7R10_01370): preprotein translocase subunit SecY [K03076]
* ffh (O7R10_00890): signal recognition particle subunit SRP54 [K03106; EC 3.6.5.4]
* ftsY (O7R10_00885): fused signal recognition particle receptor [K03110]

Name of this pathway: Quorum sensing - Candidatus Phytoplasma sacchari
KEGG pathway psah02024
Class: Cellular Processes > Cellular community - prokaryotes

Quorum sensing (QS) is a regulatory system that allows bacteria to share information about cell density and adjust gene expression accordingly. All QS bacteria produce and release chemical signal molecules called autoinducers (AIs) that increase in concentration as a function of cell density. The most commonly studied AIs belong to one of the following three categories: acylated homoserine lactones, also referred to as AI-1, used by Gram-negative bacteria; peptide signals, used by Gram-positive bacteria; and AI-2, used by both Gram-negative and Gram-positive bacteria. QS can be divided into at least 4 steps: production of AIs by the bacterial cell; release of AIs, either actively or passively, into the surrounding environment; recognition of AIs by specific receptors; and leading to changes in gene regulation once they exceed a threshold concentration. The processes controlled by QS include virulence, competence, conjugation, antibiotic production, motility, sporulation, and biofilm formation.
